Clusters of the STRING functional association network
Organism: Roseibium album

CheW-like domain, and Single Cache domain 2: cheR, cheB, cheW, cheA, mcp4_7
Mixed, incl. Nitronate monooxygenase, and MaoC like domain: CTQ77993.1, CTQ81068.1, bbsG, CTQ81070.1, CTQ81071.1, rhlG, CTQ81073.1, CTQ81074.1, pimB_3, CTQ81076.1
Two-component regulatory system: envZ_2, ompR_3, cheY_4, rstB, ompR_5
Mixed, incl. MaoC like domain, and Acyl-CoA dehydrogenase, C-terminal domain: CTQ81068.1, bbsG, CTQ81071.1, rhlG, CTQ81073.1
Histidine kinase, and Helix_turn_helix, Lux Regulon: nreB, nreC, vraR, liaS, degU_4
Cyclic-guanylate-specific phosphodiesterase activity, and Diguanylate cyclase activity: CTQ64146.1, pleD_2, ycdT_1, cph2_5, rpfG_1, gmr_9, yahA, gmr_11, pleD_4, cph2_10
Diguanylate cyclase activity, and HDIG domain: pleD_2, ycdT_1, rpfG_1, gmr_9, yahA
PAS fold, and DUS-like, FMN-binding domain: dus_2, glnL_2, ntrC, walK, glnG_2
Cell projection, and Bacterial-type flagellum organization: CTQ66535.1, flhB_1, yscN, yiaD_1, pomA, motB, fliN_1, btrV_1, flhB_2, CTQ74881.1, fliQ, fliE, flgC, flgB, fliP, CTQ74897.1, fliM, fliL, flgG_1, flgG_2, CTQ74903.1, flgH, flgI, CTQ74923.1, CTQ74925.1, CTQ74941.1, flgE, flgJ, btrW, btrV_2, rsbU, flhA_2, zraR, fliN_2, CTQ77482.1, fliG, fliF, flgD
Cell projection, and Bacterial flagellum biogenesis: CTQ66535.1, yscN, yiaD_1, pomA, motB, fliN_1, flhB_2, CTQ74881.1, fliQ, fliE, flgC, flgB, fliP, CTQ74897.1, fliM, fliL, flgG_1, flgG_2, CTQ74903.1, flgH, flgI, CTQ74923.1, CTQ74925.1, CTQ74941.1, flgE, flgJ, flhA_2, fliN_2, CTQ77482.1, fliG, fliF, flgD
Bacterial-type flagellum basal body, and Bacterial-type flagellum assembly: CTQ66535.1, yscN, fliN_1, flhB_2, CTQ74881.1, fliQ, fliE, flgC, flgB, fliP, CTQ74897.1, fliM, fliL, flgG_1, flgG_2, CTQ74903.1, flgH, flgI, CTQ74941.1, flgE, flgJ, flhA_2, fliN_2, CTQ77482.1, fliG, fliF, flgD
Bacterial-type flagellum basal body, and Bacterial flagellum biogenesis: yscN, fliN_1, flhB_2, CTQ74881.1, fliQ, fliE, flgC, flgB, fliP, fliM, flgG_1, flgG_2, flgH, flgI, CTQ74941.1, flgE, flhA_2, fliN_2, CTQ77482.1, fliG, fliF, flgD
Bacterial-type flagellum basal body, and Bacterial flagellum biogenesis: flhB_2, CTQ74881.1, fliQ, fliE, flgC, flgB, fliP, flgG_1, flgG_2, flgH, flgI, CTQ74941.1, flgE, flhA_2, flgD
Bacterial flagellum: fliQ, fliE, flgC, flgB, flgG_1, flgG_2, flgH, flgI, flgE, flgD
Bacterial-type flagellum basal body, rod, and Bacterial-type flagellum assembly: fliQ, fliE, flgC, flgB, flgH
Cytoskeletal motor activity: yscN, fliN_2, CTQ77482.1, fliG, fliF
Mixed, incl. Protein of unknown function DUF2336, and Cilium: CTQ64018.1, CTQ64021.1, CTQ64640.1, cheY_2, CTQ66334.1, CTQ66363.1, CTQ69231.1, CTQ72029.1, CTQ73668.1, CTQ73675.1, CTQ73682.1, CTQ73783.1, CTQ74004.1, CTQ74011.1, CTQ74428.1, CTQ74896.1, CTQ74898.1, fliX, CTQ74915.1, CTQ74917.1, flaA_1, flaA_2, CTQ74932.1, CTQ74934.1, CTQ74938.1, CTQ75059.1, CTQ76276.1, CTQ77500.1, CTQ78730.1
Mixed, incl. Protein of unknown function DUF2336, and Cilium: CTQ64021.1, CTQ64640.1, cheY_2, CTQ66363.1, CTQ69231.1, CTQ72029.1, CTQ73668.1, CTQ73675.1, CTQ73682.1, CTQ74428.1, CTQ74896.1, CTQ74898.1, fliX, CTQ74915.1, CTQ74917.1, flaA_1, flaA_2, CTQ74932.1, CTQ74934.1, CTQ74938.1, CTQ75059.1, CTQ76276.1, CTQ77500.1
Protein of unknown function DUF2336, and Cilium: CTQ66363.1, CTQ72029.1, CTQ73675.1, CTQ73682.1, CTQ74428.1, CTQ74896.1, CTQ74898.1, fliX, CTQ74915.1, CTQ74917.1, flaA_1, flaA_2, CTQ74932.1, CTQ74934.1, CTQ74938.1, CTQ76276.1, CTQ77500.1
Mixed, incl. Cilium, and Amidase activity: CTQ72029.1, CTQ74428.1, CTQ74896.1, CTQ74898.1, fliX, CTQ74915.1, CTQ74917.1, flaA_1, flaA_2, CTQ74932.1, CTQ74934.1, CTQ74938.1
Flagellin, and mRNA binding: flaA_1, flaA_2, CTQ74932.1, CTQ74934.1, CTQ74938.1
Phenylacetate catabolic process: paaG_1, paaI, paaK, paaZ_2, paaA_1, paaE, paaD_1, paaC, paaB, paaA_2
Mixed, incl. Regulation of chemotaxis, and HPT domain superfamily: CTQ64021.1, CTQ64640.1, cheY_2, CTQ69231.1, CTQ73668.1, CTQ75059.1
Mixed, incl. Protein of unknown function DUF2336: CTQ66334.1, CTQ73783.1, CTQ74004.1, CTQ74011.1, CTQ78730.1
Phenylacetic acid catabolic protein, and Flavoprotein pyridine nucleotide cytochrome reductase: paaE, paaD_1, paaC, paaB, paaA_2
Mixed, incl. Pilus formation protein, N-terminal, and Negative regulation by symbiont of host apoptotic process: CTQ66567.1, CTQ71748.1, outD, CTQ71860.1, CTQ72143.1, CTQ79802.1, CTQ79804.1, CTQ79805.1, CTQ79806.1, minD_3, CTQ79808.1, pilQ, CTQ79810.1, CTQ79811.1, CTQ79812.1, CTQ79813.1, CTQ79814.1, CTQ79815.1, CTQ80450.1
Mixed, incl. Negative regulation by symbiont of host apoptotic process, and Pilus assembly, Flp-type CpaB: CTQ72143.1, CTQ79804.1, CTQ79805.1, CTQ79806.1, minD_3, CTQ79808.1, pilQ, CTQ79810.1, CTQ79811.1, CTQ79812.1, CTQ79813.1, CTQ79814.1, CTQ79815.1, CTQ80450.1
Type II secretion system (T2SS), protein F, and AAA domain: CTQ79804.1, CTQ79805.1, CTQ79806.1, minD_3, CTQ79810.1
Mixed, incl. TadE-like, and Flp/Fap pilin component: CTQ79811.1, CTQ79812.1, CTQ79813.1, CTQ79814.1, CTQ79815.1, CTQ80450.1
Protein of unknown function DUF1194, and Two-component regulatory system: CTQ66321.1, CTQ66323.1, CTQ66325.1, qseB, phoQ
Mixed, incl. Adenylyl cyclase class-3/4/guanylyl cyclase, and Cyclic nucleotide-binding domain: cyaB_1, ykuT_1, CTQ64036.1, crp_1, CTQ64143.1, amn, CTQ64676.1, fixK_1, CTQ66399.1, cyaA_1, gsiA_3, CTQ66418.1, nikB_1, dppC_1, CTQ66460.1, CTQ66467.1, mshA_1, pimB_1, CTQ66478.1, CTQ66482.1, crp_2, CTQ66488.1, cyaA_2, hilA, cyaB_2, cyaB_3, cyaA_3, CTQ71430.1, cyaA_4, cyaA_5, cyaA_6, cpdA_1, cadC, cyaA_7, yfkC, cyaA_8, cyaA_9, fnr, CTQ76710.1, CTQ76955.1, cyaA_10, cyaA_11, cyaA_12, cyaA_13, ykuT_3, cpdA_3, crp_4, cyaA_15, bicA_2
Adenylyl cyclase class-3/4/guanylyl cyclase, and Cyclic nucleotide-binding domain: cyaB_1, CTQ64036.1, crp_1, CTQ64143.1, amn, CTQ64676.1, fixK_1, cyaA_1, CTQ66482.1, crp_2, CTQ66488.1, cyaA_2, hilA, cyaB_2, cyaB_3, cyaA_3, CTQ71430.1, cyaA_4, cyaA_5, cyaA_6, cpdA_1, cadC, cyaA_7, cyaA_8, cyaA_9, fnr, CTQ76710.1, CTQ76955.1, cyaA_10, cyaA_11, cyaA_12, cyaA_13, cpdA_3, crp_4, cyaA_15, bicA_2
Adenylyl cyclase class-3/4/guanylyl cyclase, and Cyclic nucleotide-binding, conserved site: cyaB_1, CTQ64036.1, crp_1, CTQ64676.1, fixK_1, cyaA_1, CTQ66482.1, crp_2, CTQ66488.1, cyaA_2, hilA, cyaB_2, cyaB_3, cyaA_3, CTQ71430.1, cyaA_4, cyaA_5, cyaA_6, cadC, cyaA_7, cyaA_8, cyaA_9, CTQ76710.1, CTQ76955.1, cyaA_10, cyaA_11, cyaA_12, cyaA_13, crp_4, cyaA_15, bicA_2
Adenylyl cyclase class-3/4/guanylyl cyclase, and Polysaccharide transport: cyaB_1, CTQ64036.1, cyaA_1, CTQ66482.1, crp_2, CTQ66488.1, cyaA_2, hilA, cyaB_2, cyaB_3, cyaA_3, CTQ71430.1, cyaA_4, cyaA_5, cyaA_6, cadC, cyaA_7, cyaA_8, cyaA_9, CTQ76710.1, CTQ76955.1, cyaA_10, cyaA_12, cyaA_15, bicA_2
Adenylyl cyclase class-3/4/guanylyl cyclase, and Polysaccharide transport: CTQ64036.1, hilA, cyaB_2, cyaB_3, cyaA_3, CTQ71430.1, cyaA_4, cyaA_6, cadC, cyaA_8, cyaA_9, CTQ76710.1, CTQ76955.1, cyaA_10, cyaA_12, cyaA_15, bicA_2
Polysaccharide transport, and CHASE2 is an extracellular sensory domain, which is present in various classes of transmembrane receptors that are parts of signal transduction pathways in bacteria. Specifically, CHASE2 domains are found in histidine kinases, adenylate cyclases, ...: hilA, cyaB_2, cyaB_3, CTQ71430.1, cyaA_4, cadC, CTQ76710.1, CTQ76955.1, cyaA_10, cyaA_15, bicA_2
CHASE2 is an extracellular sensory domain, which is present in various classes of transmembrane receptors that are parts of signal transduction pathways in bacteria. Specifically, CHASE2 domains are found in histidine kinases, adenylate cyclases, ..., and Polysaccharide transport: cyaB_3, CTQ71430.1, cadC, CTQ76955.1, cyaA_10, cyaA_15
Mixed, incl. Ammonium transmembrane transport, and Tricarboxylic acid biosynthetic process: cyaB_1, cyaA_1, CTQ66482.1, crp_2, CTQ66488.1, cyaA_2, cyaA_5
Mixed, incl. Glycosyl transferase, family 28, C-terminal, and Glycosyl transferase, family 1: CTQ66399.1, gsiA_3, CTQ66418.1, nikB_1, dppC_1, CTQ66460.1, CTQ66467.1, mshA_1, pimB_1, CTQ66478.1, yfkC
Glycosyl transferase, family 28, C-terminal, and Glycosyl transferase, family 1: CTQ66460.1, CTQ66467.1, mshA_1, pimB_1, CTQ66478.1
